GGT2P: predicted functional interactions
Reactome functional interaction network. Organism: Homo sapiens.

GGT2P has a predicted functional interaction (classifier score) with GGT1 (0.93).